Pathway: Pantothenate and CoA biosynthesis - Rickettsia monacensis
KEGG pathway rmc00770
Organism: Rickettsia monacensis (Prokaryotes > Bacteria > Alphaproteobacteria > Rickettsia)
Projected from a reference pathway through KEGG orthologs, so not all of it need apply to this organism.
Class: Metabolism > Metabolism of cofactors and vitamins

Reactions
  L-Valine <=> 3-Methyl-2-oxobutanoic acid. L-Valine + 2-Oxoglutarate <=> 3-Methyl-2-oxobutanoic acid + L-Glutamate (R01214, EC 2.6.1.42). Catalysed by branched-chain amino acid aminotransferase: ilvE (RMONA_05175).
  Dephospho-CoA => CoA. ATP + Dephospho-CoA <=> ADP + CoA (R00130, EC 2.7.1.24). Catalysed by dephospho-CoA kinase: coaE (RMONA_03260).
  CoA + Apo-[acyl-carrier protein] => Acyl-carrier protein + Adenosine 3',5'-bisphosphate. CoA + Apo-[acyl-carrier protein] <=> Adenosine 3',5'-bisphosphate + Acyl-carrier protein (R01625, EC 2.7.8.7). Catalysed by holo-[acyl-carrier protein] synthase: acpS (RMONA_05585).
